A KEGG organism pathway
Organism: Odocoileus virginianus (white-tailed deer) (Eukaryotes > Animals > Mammals > Artiodactyla)
Genes are placed on KEGG's reference pathway by orthology. The organism may not use every step.

## Interactions and regulation (reference wiring, genes placed by orthology)
ADAM17 activates HBEGF.
HBEGF activates EGFR.
CXCL8 activates CXCR2/110128537 [CXCR1].
CXCR2/110128537 [CXCR1] acts indirectly on ADAM10.
ADAM10 activates HBEGF.
CSK inhibits SRC/LYN.
PAK1 activates MAP3K14.
PAK1 acts indirectly on MAP2K4 (phosphorylation).
MAP3K14 activates the complex of CHUK + IKBKG + IKBKB by phosphorylation.
MAP2K4 activates MAPK9/MAPK10/MAPK8 by phosphorylation.
MAPK9/MAPK10/MAPK8 activates JUN.
JUN induces expression of CXCL8.
CHUK phosphorylates NFKBIA.
NFKBIA dissociates from NFKB1/RELA.
NFKB1/RELA induces expression of CCL5 and CXCL8.
IKBKB phosphorylates NFKBIA.
MAPK14 group (MAPK14, MAPK13, MAPK11, MAPK12) induces expression of CXCL8.
PTPRZ1 acts indirectly on GIT1 (phosphorylation).
NOD1 acts indirectly on NFKB1/RELA.
ATP6V1H group (ATP6V1H, ATP6V1A, ATP6V0D1, ATP6V0D2, ATP6V1B1, ATP6V1B2, ATP6V1C2, ATP6V1C1, ATP6V1D, ATP6V1E2, ATP6V1E1, ATP6V1F, ATP6V1G1, ATP6V1G3, ATP6V1G2, ATP6V0E2, ATP6V0E1, ATP6V0A4, TCIRG1, ATP6V0A1, ATP6V0A2, ATP6V0C, ATP6V0B, ATP6AP1, 110135587 [ATPeV1G], 139033633 [ATPeV1G]) is linked to H+ (relation type not given).

## Genes
PLCG1 (110122277): phosphatidylinositol phospholipase C, gamma-1 [K01116; EC 3.1.4.11]
ATP6V1H (110146071): V-type H+-transporting ATPase subunit H [K02144]
ATP6V1A (110128740): V-type H+-transporting ATPase subunit A [K02145; EC 7.1.2.2]
ATP6V0D1 (110131926): V-type H+-transporting ATPase subunit d [K02146]
ATP6V0D2 (110152148): V-type H+-transporting ATPase subunit d [K02146]
ATP6V1B1 (110124412): V-type H+-transporting ATPase subunit B [K02147]
ATP6V1B2 (110136949): V-type H+-transporting ATPase subunit B [K02147]
ATP6V1C2 (110130903): V-type H+-transporting ATPase subunit C [K02148]
ATP6V1C1 (110141558): V-type H+-transporting ATPase subunit C [K02148]
ATP6V1D (110144976): V-type H+-transporting ATPase subunit D [K02149]
ATP6V1E2 (110126479): V-type H+-transporting ATPase subunit E [K02150]
ATP6V1E1 (110139011): V-type H+-transporting ATPase subunit E [K02150]
ATP6V1F (110125568): V-type H+-transporting ATPase subunit F [K02151]
110135587: V-type H+-transporting ATPase subunit G [K02152]
ATP6V1G1 (110146060): V-type H+-transporting ATPase subunit G [K02152]
ATP6V1G3 (110146452): V-type H+-transporting ATPase subunit G [K02152]
ATP6V1G2 (110146728): V-type H+-transporting ATPase subunit G [K02152]
139033633: V-type H+-transporting ATPase subunit G [K02152]
ATP6V0E2 (110147907): V-type H+-transporting ATPase subunit e [K02153]
ATP6V0E1 (110148233): V-type H+-transporting ATPase subunit e [K02153]
ATP6V0A4 (110127863): V-type H+-transporting ATPase subunit a [K02154]
TCIRG1 (110129409): V-type H+-transporting ATPase subunit a [K02154]
ATP6V0A1 (110133812): V-type H+-transporting ATPase subunit a [K02154]
ATP6V0A2 (110142243): V-type H+-transporting ATPase subunit a [K02154]
ATP6V0C (110139587): V-type H+-transporting ATPase 16kDa proteolipid subunit [K02155]
CASP3 (110148264): caspase 3 [K02187; EC 3.4.22.56]
NFKB1 (110142656): nuclear factor NF-kappa-B p105 subunit [K02580]
ATP6V0B (110151367): V-type H+-transporting ATPase 21kDa proteolipid subunit [K03661]
ATP6AP1 (110137465): V-type H+-transporting ATPase S1 subunit [K03662]
110128537: C-X-C chemokine receptor type 2 [K04175]
EGFR (110135620): epidermal growth factor receptor [K04361; EC 2.7.10.1]
RAC1 (110144425): Ras-related C3 botulinum toxin substrate 1 [K04392]
CDC42 (110125481): cell division control protein 42 [K04393]
PAK1 (110151733): p21-activated kinase 1 [K04409; EC 2.7.11.1]
MAP2K4 (110146312): mitogen-activated protein kinase kinase 4 [K04430; EC 2.7.12.2]
MAPK9 (110124700): mitogen-activated protein kinase 8/9/10 (c-Jun N-terminal kinase) [K04440; EC 2.7.11.24]
MAPK10 (110142760): mitogen-activated protein kinase 8/9/10 (c-Jun N-terminal kinase) [K04440; EC 2.7.11.24]
MAPK8 (110152500): mitogen-activated protein kinase 8/9/10 (c-Jun N-terminal kinase) [K04440; EC 2.7.11.24]
MAPK14 (110126246): p38 MAP kinase [K04441; EC 2.7.11.24]
MAPK13 (110126266): p38 MAP kinase [K04441; EC 2.7.11.24]
MAPK11 (110130173): p38 MAP kinase [K04441; EC 2.7.11.24]
MAPK12 (110130210): p38 MAP kinase [K04441; EC 2.7.11.24]
JUN (110145522): transcription factor AP-1 [K04448]
MAP3K14 (110124793): mitogen-activated protein kinase kinase kinase 14 [K04466; EC 2.7.11.25]
CHUK (110122947): inhibitor of nuclear factor kappa-B kinase subunit alpha [K04467; EC 2.7.11.10]
NFKBIA (110122883): NF-kappa-B inhibitor alpha [K04734]
RELA (110145932): transcription factor p65 [K04735]
CXCR2 (110128535): (RefSeq) C-X-C chemokine receptor type 2 isoform X1 [K05050]
MET (110125439): proto-oncogene tyrosine-protein kinase Met [K05099; EC 2.7.10.1]
SRC (110136408): tyrosine-protein kinase Src [K05704; EC 2.7.10.2]
CSK (110124894): C-terminal Src kinase [K05728; EC 2.7.10.4]
GIT1 (110149384): G protein-coupled receptor kinase interactor 1 [K05737]
LYN (110141810): tyrosine-protein kinase Lyn [K05854; EC 2.7.10.2]
PLCG2 (110150980): phosphatidylinositol phospholipase C, gamma-2 [K05859; EC 3.1.4.11]
ADAM17 (110149565): (RefSeq) disintegrin and metalloproteinase domain-containing protein 17 isoform X1 [K06059; EC 3.4.24.86]
F11R (110134658): (RefSeq) junctional adhesion molecule A [K06089]
ADAM10 (110130482): (RefSeq) disintegrin and metalloproteinase domain-containing protein 10 isoform X1 [K06704; EC 3.4.24.81]
JAM2 (110136438): (RefSeq) junctional adhesion molecule B isoform X1 [K06735]
JAM3 (110127785): junctional adhesion molecule 3 [K06785]
IGSF5 (110121673): junctional adhesion molecule 4 [K06786]
IKBKB (110129762): inhibitor of nuclear factor kappa-B kinase subunit beta [K07209; EC 2.7.11.10]
IKBKG (110137460): inhibitor of nuclear factor kappa-B kinase subunit gamma [K07210]
110124975: tyrosine-protein phosphatase non-receptor type 11 [K07293; EC 3.1.3.48]
PTPN11 (110144284): tyrosine-protein phosphatase non-receptor type 11 [K07293; EC 3.1.3.48]
PTPRZ1 (110136705): receptor-type tyrosine-protein phosphatase zeta [K08114; EC 3.1.3.48]
HBEGF (110129337): heparin-binding EGF-like growth factor [K08523]
NOD1 (110136654): nucleotide-binding oligomerization domain-containing protein 1 [K08727]
CXCL8 (110131880): interleukin 8 [K10030]
CCL5 (110142902): C-C motif chemokine 5 [K12499]

Name of this pathway: Epithelial cell signaling in Helicobacter pylori infection - Odocoileus virginianus (white-tailed deer)
KEGG pathway ovr05120
Class: Human Diseases > Infectious disease: bacterial

Two major virulence factors of H. pylori are the vacuolating cytotoxin (VacA) and the cag type-IV secretion system (T4SS) and its translocated effector protein, cytotoxin-associated antigen A (CagA). VacA binds to lipid rafts and glycosylphosphatidylinositol-anchored proteins (GPI-APs) of the target cell membrane. After insertion into the plasma membrane, VacA channels are endocytosed and eventually reach late endosomal compartments, increasing their permeability to anions with enhancement of the electrogenic vacuolar ATPase (v-ATPase) proton pump. In the presence of weak bases, osmotically active acidotropic ions will accumulate in the endosomes. This leads to water influx and vesicle swelling, an essential step in vacuole formation. In addition, it is reported that the VacA cleavage product binds to the tyrosine phosphatase receptor zeta (Ptprz) on epithelial cells and the induced signaling leads to the phosphorylation of the G protein-coupled receptor kinase-interactor 1 (Git1) and induces ulcerogenesis in mice. The other virulence factor cag T4SS mediates the translocation of the effector protein CagA, which is subsequently phosphorylated by a Src kinase. Phosphorylated CagA interacts with the protein tyrosine phosphatase SHP-2, thus stimulating its phosphatase activity. Activated SHP-2 is able to induce MAPK signalling through Ras/Raf-dependent and -independent mechanisms. Deregulation of this pathway by CagA may lead to abnormal proliferation and movement of gastric epithelial cells.
